# Insulin signaling pathway - Carlito syrichta (Philippine tarsier)
KEGG pathway csyr04910
Organism: Carlito syrichta (Philippine tarsier) (Eukaryotes > Animals > Mammals > Primates)
The steps and any description are KEGG's general ones. This genome's genes are matched to them by orthology.
Class: Organismal Systems > Endocrine system

Insulin binding to its receptor results in the tyrosine phosphorylation of insulin receptor substrates (IRS) by the insulin receptor tyrosine kinase (INSR). This allows association of IRSs with the regulatory subunit of phosphoinositide 3-kinase (PI3K). PI3K activates 3-phosphoinositide-dependent protein kinase 1 (PDK1), which activates Akt, a serine kinase. Akt in turn deactivates glycogen synthase kinase 3 (GSK-3), leading to activation of glycogen synthase (GYS) and thus glycogen synthesis. Activation of Akt also results in the translocation of GLUT4 vesicles from their intracellular pool to the plasma membrane, where they allow uptake of glucose into the cell. Akt also leads to mTOR-mediated activation of protein synthesis by eIF4 and p70S6K. The translocation of GLUT4 protein is also elicited through the CAP/Cbl/TC10 pathway, once Cbl is phosphorylated by INSR. Other signal transduction proteins interact with IRS including GRB2. GRB2 is part of the cascade including SOS, RAS, RAF and MEK that leads to activation of mitogen-activated protein kinase (MAPK) and mitogenic responses in the form of gene transcription. SHC is another substrate of INSR. When tyrosine phosphorylated, SHC associates with GRB2 and can thus activate the RAS/MAPK pathway independently of IRS-1.

Interactions and regulation (reference wiring, genes placed by orthology)
Key: -> activation, -| inhibition, => induced expression, =| repressed expression, --- binding, -+- dissociation, ..> indirect effect, -/- lost interaction, ... state change.
SORBS1 --- FLOT1/FLOT2
103256191 [RAPGEF1] --- CBL/CBLB
103256191 [RAPGEF1] -> RHOQ/103263885 [RHOQ]
CRKL/CRK -> RHOQ/103263885 [RHOQ]
EXOC7 --- RHOQ/103263885 [RHOQ]
EXOC7 ..> SLC2A4
SLC2A4 is linked to D-Glucose (relation type not given)
TRIP10 --- RHOQ/103263885 [RHOQ]
TRIP10 ..> SLC2A4
SOCS2/SOCS3/SOCS4 -| INSR (dephosphorylation)
INSR -> SH2B2; CBL/CBLB; SHC1/SHC3/SHC4; IRS1/IRS4 (phosphorylation)
SH2B2 -> CBL/CBLB (inhibition)
IRS1/IRS4 -> GRB2; PIK3CD group (PIK3CD, PIK3CA, PIK3CB, PIK3R1, PIK3R3)
PIK3CD group -> PRKCZ/PRKCI; PDPK1; the complex of RPTOR + MTOR via Phosphatidylinositol-3,4,5-trisphosphate
PRKCZ/PRKCI -> SLC2A4 (indirect effect)
PRKCZ/PRKCI ..> SREBF1
SREBF1 -> ACACA/ACACB; FASN; PKLR; HK3 group (HK3, HK2, HK1, HKDC1, GCK) (indirect effect)
PDPK1 -> AKT1/AKT2/103254239 [AKT]; RPS6KB2/RPS6KB1 (phosphorylation)
PDPK1 -> PRKCZ/PRKCI (phosphorylation)
AKT1/AKT2/103254239 [AKT] -> PDE3B; the complex of RPTOR + MTOR (phosphorylation)
AKT1/AKT2/103254239 [AKT] -| FOXO1; GSK3B; TSC2 (phosphorylation)
AKT1/AKT2/103254239 [AKT] ..> PPP1CA group (PPP1CA, PPP1CB, PPP1CC, PPP1R3B, PPP1R3A, PPP1R3C, PPP1R3E, PPP1R3F, 103252205 [PPP1C]); SLC2A4
GSK3B -| GYS1/GYS2 (phosphorylation)
GYS1/GYS2 -> Starch
FOXO1 -+- PPARGC1A
FOXO1 => G6PC3/G6PC1/G6PC2; FBP1/FBP2/103274254 [FBP]; PCK1/PCK2
PPP1CA group -| PHKG2 group (PHKG2, PHKG1, CALML4, CALML6, PHKA2, PHKB, 103250483 [CALM], 103252808 [CALM], 103255950 [CALM], 103257967 [CALM], 103261438 [CALM], 103268605 [CALM]) (dephosphorylation)
PPP1CA group -> GYS1/GYS2 (dephosphorylation)
PHKG2 group -> PYGM/PYGL/PYGB (phosphorylation)
PYGM/PYGL/PYGB -| Starch
PDE3B -| 3',5'-Cyclic AMP
3',5'-Cyclic AMP -> PRKACB group (PRKACB, PRKACA, PRKAR2B, PRKAR1A, PRKAR1B, PRKAR2A)
PRKACB group -> LIPE (phosphorylation)
the complex of RPTOR + MTOR -> RPS6KB2/RPS6KB1 (phosphorylation)
RPS6KB2/RPS6KB1 -> RPS6
GRB2 -> SOS1/SOS2
SOS1/SOS2 -> HRAS/KRAS/NRAS
HRAS/KRAS/NRAS -> BRAF/RAF1/ARAF
BRAF/RAF1/ARAF -> MAP2K1/103251709 [MAP2K2] (phosphorylation)
MAP2K1/103251709 [MAP2K2] -> MAPK1/MAPK3 (phosphorylation)
MAPK1/MAPK3 -> MKNK1; ELK1 (phosphorylation)
MKNK1 -> EIF4E1B/EIF4E2/EIF4E (phosphorylation)
SHC1/SHC3/SHC4 -> GRB2
PTPN1 -| INSR; IRS1/IRS4 (dephosphorylation)
INPPL1 -| Phosphatidylinositol-3,4,5-trisphosphate
INPP5A -| Phosphatidylinositol-3,4,5-trisphosphate
PRKAA1 group (PRKAA1, PRKAA2, PRKAB2, PRKAB1, PRKAG3, PRKAG1, PRKAG2) -| ACACA/ACACB (phosphorylation)
MAPK9/MAPK10/MAPK8 -| IRS1/IRS4 (phosphorylation)
IKBKB -| IRS1/IRS4 (phosphorylation)
PTPRF -| INSR; IRS1/IRS4 (dephosphorylation)
PTPRF ..> SHC1/SHC3/SHC4
the complex of TSC2 + TSC1 -| RHEB/103270389 [RHEB]/103272783 [RHEB]
RHEB/103270389 [RHEB]/103272783 [RHEB] -> the complex of RPTOR + MTOR

Genes
EIF4E1B (103249523): eukaryotic translation initiation factor 4E type 1B [K03259]
INPPL1 (103249895): phosphatidylinositol 3,4,5-trisphosphate 5-phosphatase 2 [K15909; EC 3.1.3.86]
SHC1 (103249998): SHC-transforming protein 1 isoform X1 [K06279]
TSC2 (103250119): LOW QUALITY PROTEIN: tuberin [K07207]
HRAS (103250130): GTPase HRas isoform X1 [K02833]
103250483: calmodulin-like isoform X3 [K02183]
PYGM (103250521): glycogen phosphorylase, muscle form isoform X2 [K00688; EC 2.4.1.1]
PPP1CA (103250671): serine/threonine-protein phosphatase PP1-alpha catalytic subunit [K06269; EC 3.1.3.16]
SOCS4 (103250822): suppressor of cytokine signaling 4 [K04697]
TSC1 (103250930): hamartin isoform X1 [K07206]
TRIP10 (103251035): cdc42-interacting protein 4 [K07196]
FASN (103251321): fatty acid synthase isoform X1 [K00665; EC 2.3.1.85]
PRKCZ (103251445): protein kinase C zeta type [K18952; EC 2.7.11.13]
RPS6KB2 (103251539): ribosomal protein S6 kinase beta-2 [K04688; EC 2.7.11.1]
PIK3CD (103251553): phosphatidylinositol 4,5-bisphosphate 3-kinase catalytic subunit delta isoform isoform X1 [K00922; EC 2.7.1.153]
103251709: dual specificity mitogen-activated protein kinase kinase 2 [K04369; EC 2.7.12.2]
PPP1CB (103251817): serine/threonine-protein phosphatase PP1-beta catalytic subunit [K06269; EC 3.1.3.16]
RPTOR (103251875): regulatory-associated protein of mTOR [K07204]
103252205: serine/threonine-protein phosphatase PP1-beta [K06269; EC 3.1.3.16]
MAPK9 (103252280): mitogen-activated protein kinase 9 isoform X1 [K04440; EC 2.7.11.24]
103252808: calmodulin isoform X1 [K02183]
PPP1R3B (103252921): protein phosphatase 1 regulatory subunit 3B isoform X1 [K07189]
PRKACB (103253311): cAMP-dependent protein kinase catalytic subunit beta isoform X2 [K04345; EC 2.7.11.11]
EIF4E2 (103253902): eukaryotic translation initiation factor 4E type 2 isoform X2 [K03259]
103254239: RAC-gamma serine/threonine-protein kinase [K04456; EC 2.7.11.1]
PRKAA1 (103254435): 5'-AMP-activated protein kinase catalytic subunit alpha-1 [K07198; EC 2.7.11.31]
PRKAR2B (103255045): cAMP-dependent protein kinase type II-beta regulatory subunit [K04739]
PRKAA2 (103255089): 5'-AMP-activated protein kinase catalytic subunit alpha-2 [K07198; EC 2.7.11.31]
PRKCI (103255106): protein kinase C iota type [K06069; EC 2.7.11.13]
MAPK10 (103255312): mitogen-activated protein kinase 10 isoform X1 [K04440; EC 2.7.11.24]
G6PC3 (103255595): glucose-6-phosphatase 3 isoform X1 [K01084; EC 3.1.3.9]
103255950: calmodulin-like [K02183]
PPP1R3A (103255977): protein phosphatase 1 regulatory subunit 3A [K07189]
PPARGC1A (103256017): peroxisome proliferator-activated receptor gamma coactivator 1-alpha isoform X1 [K07202]
103256191: Rap guanine nucleotide exchange factor 1 [K06277]
GYS1 (103256235): glycogen [starch] synthase, muscle [K00693; EC 2.4.1.11]
PCK1 (103256569): phosphoenolpyruvate carboxykinase, cytosolic [GTP] [K01596; EC 4.1.1.32]
IKBKB (103256847): inhibitor of nuclear factor kappa-B kinase subunit beta isoform X1 [K07209; EC 2.7.11.10]
PTPRF (103257015): receptor-type tyrosine-protein phosphatase F [K05695; EC 3.1.3.48]
AKT1 (103257728): LOW QUALITY PROTEIN: RAC-alpha serine/threonine-protein kinase [K04456; EC 2.7.11.1]
SHC3 (103257751): SHC-transforming protein 3 [K17448]
103257967: calmodulin-like [K02183]
GSK3B (103258382): glycogen synthase kinase-3 beta [K03083; EC 2.7.11.26]
SH2B2 (103259073): SH2B adapter protein 2 [K07193]
NRAS (103259236): GTPase NRas [K07828]
IRS1 (103259285): insulin receptor substrate 1 [K16172]
GCK (103259589): glucokinase isoform X1 [K12407; EC 2.7.1.2]
PYGL (103259612): glycogen phosphorylase, liver form [K00688; EC 2.4.1.1]
MKNK1 (103259620): MAP kinase-interacting serine/threonine-protein kinase 1 isoform X1 [K04372; EC 2.7.11.1]
FOXO1 (103260494): forkhead box protein O1 [K07201]
PRKAG3 (103261236): 5'-AMP-activated protein kinase subunit gamma-3 [K07200]
CBLB (103261288): E3 ubiquitin-protein ligase CBL-B isoform X1 [K22517; EC 2.3.2.27]
FLOT1 (103261320): flotillin-1 isoform X1 [K07192]
103261438: calmodulin-like [K02183]
PPP1R3C (103261568): protein phosphatase 1 regulatory subunit 3C [K07189]
IRS4 (103262177): insulin receptor substrate 4 [K17446]
PPP1CC (103262486): serine/threonine-protein phosphatase PP1-gamma catalytic subunit isoform X1 [K06269; EC 3.1.3.16]
PIK3R1 (103262537): phosphatidylinositol 3-kinase regulatory subunit alpha isoform X2 [K02649]
SORBS1 (103262583): sorbin and SH3 domain-containing protein 1 isoform X1 [K06086]
INPP5A (103262593): type I inositol 1,4,5-trisphosphate 5-phosphatase [K01106; EC 3.1.3.56]
PKLR (103262621): pyruvate kinase PKLR [K12406; EC 2.7.1.40]
EXOC7 (103262922): exocyst complex component 7 isoform X3 [K07195]
PTPN1 (103262955): tyrosine-protein phosphatase non-receptor type 1 isoform X1 [K05696; EC 3.1.3.48]
SLC2A4 (103263229): solute carrier family 2, facilitated glucose transporter member 4 isoform X1 [K07191]
KRAS (103263630): GTPase KRas isoform X2 [K07827]
RAF1 (103263745): RAF proto-oncogene serine/threonine-protein kinase isoform X3 [K04366; EC 2.7.11.1]
103263885: Ras homolog gene family, member Q [K07194]
AKT2 (103263958): RAC-beta serine/threonine-protein kinase [K04456; EC 2.7.11.1]
CALML4 (103264241): LOW QUALITY PROTEIN: calmodulin-like protein 4 [K02183]
PHKG2 (103264376): phosphorylase b kinase gamma catalytic chain, liver/testis isoform [K00871; EC 2.7.11.19]
LIPE (103264729): hormone-sensitive lipase [K07188; EC 3.1.1.79]
HK3 (103265048): LOW QUALITY PROTEIN: hexokinase-3 [K00844; EC 2.7.1.1]
MAPK1 (103265435): mitogen-activated protein kinase 1 isoform X1 [K04371; EC 2.7.11.24]
PDPK1 (103265584): 3-phosphoinositide-dependent protein kinase 1 [K06276; EC 2.7.11.1]
PRKAR1A (103265722): cAMP-dependent protein kinase type I-alpha regulatory subunit [K04739]
PRKACA (103266092): cAMP-dependent protein kinase catalytic subunit alpha [K04345; EC 2.7.11.11]
PRKAB2 (103266117): 5'-AMP-activated protein kinase subunit beta-2 isoform X1 [K07199]
PIK3CA (103266233): phosphatidylinositol 4,5-bisphosphate 3-kinase catalytic subunit alpha isoform [K00922; EC 2.7.1.153]
PRKAR1B (103266738): cAMP-dependent protein kinase type I-beta regulatory subunit [K04739]
HK2 (103267272): hexokinase-2 [K00844; EC 2.7.1.1]
PHKA2 (103267894): phosphorylase b kinase regulatory subunit alpha, liver isoform isoform X1 [K07190]
GYS2 (103268275): glycogen [starch] synthase, liver isoform X1 [K00693; EC 2.4.1.11]
103268605: calmodulin isoform X3 [K02183]
FLOT2 (103269112): flotillin-2 isoform X1 [K07192]
ACACA (103269374): acetyl-CoA carboxylase 1 [K11262; EC 6.4.1.2, 6.3.4.14, 2.1.3.15]
PPP1R3E (103270267): LOW QUALITY PROTEIN: protein phosphatase 1 regulatory subunit 3E [K07189]
SREBF1 (103270334): sterol regulatory element-binding protein 1 [K07197]
103270389: Ras homolog enriched in brain [K07208]
PDE3B (103270415): cGMP-inhibited 3',5'-cyclic phosphodiesterase B [K13296; EC 3.1.4.17]
SOS1 (103270607): son of sevenless homolog 1 isoform X1 [K03099]
PRKAR2A (103270626): cAMP-dependent protein kinase type II-alpha regulatory subunit isoform X1 [K04739]
G6PC1 (103270700): glucose-6-phosphatase [K01084; EC 3.1.3.9]
CBL (103270724): E3 ubiquitin-protein ligase CBL [K04707; EC 2.3.2.27]
ELK1 (103270864): ETS domain-containing protein Elk-1 isoform X1 [K04375]
ARAF (103270865): serine/threonine-protein kinase A-Raf isoform X1 [K08845; EC 2.7.11.1]
EIF4E (103270915): eukaryotic translation initiation factor 4E [K03259]
PYGB (103271156): glycogen phosphorylase, brain form isoform X1 [K00688; EC 2.4.1.1]
BRAF (103271179): serine/threonine-protein kinase B-raf [K04365; EC 2.7.11.1]
CRKL (103271341): crk-like protein [K04438]
PRKAB1 (103271805): 5'-AMP-activated protein kinase subunit beta-1 isoform X1 [K07199]
PIK3R3 (103272136): phosphatidylinositol 3-kinase regulatory subunit gamma isoform X2 [K02649]
PCK2 (103272256): phosphoenolpyruvate carboxykinase [GTP], mitochondrial isoform X1 [K01596; EC 4.1.1.32]
MTOR (103272291): serine/threonine-protein kinase mTOR [K07203; EC 2.7.11.1]
SHC4 (103272388): SHC-transforming protein 4 [K17449]
PHKG1 (103272711): phosphorylase b kinase gamma catalytic chain, skeletal muscle/heart isoform [K00871; EC 2.7.11.19]
103272783: Ras homolog enriched in brain [K07208]
SOCS3 (103272928): suppressor of cytokine signaling 3 [K04696]
MAPK8 (103272968): mitogen-activated protein kinase 8 isoform X5 [K04440; EC 2.7.11.24]
INSR (103273081): insulin receptor isoform X1 [K04527; EC 2.7.10.1]
PHKB (103273144): phosphorylase b kinase regulatory subunit beta [K07190]
RPS6KB1 (103273417): ribosomal protein S6 kinase beta-1 isoform X1 [K04688; EC 2.7.11.1]
PRKAG1 (103273453): 5'-AMP-activated protein kinase subunit gamma-1 isoform X1 [K07200]
RPS6 (103273845): 40S ribosomal protein S6 isoform X1 [K02991]
SOCS2 (103274028): suppressor of cytokine signaling 2 isoform X2 [K04695]
FBP1 (103274033): fructose-1,6-bisphosphatase 1 [K03841; EC 3.1.3.11]
FBP2 (103274034): fructose-1,6-bisphosphatase isozyme 2 [K03841; EC 3.1.3.11]
MAPK3 (103274188): mitogen-activated protein kinase 3 [K04371; EC 2.7.11.24]
RHOQ (103274221): rho-related GTP-binding protein RhoQ [K07194]
103274254: fructose-1,6-bisphosphatase 1-like [K03841; EC 3.1.3.11]
CALML6 (103274844): calmodulin-like protein 6 [K02183]
ACACB (103274926): LOW QUALITY PROTEIN: acetyl-CoA carboxylase 2 [K01946; EC 6.4.1.2, 6.3.4.14, 2.1.3.15]
PRKAG2 (103275297): 5'-AMP-activated protein kinase subunit gamma-2 isoform X3 [K07200]
RHEB (103275306): GTP-binding protein Rheb [K07208]
G6PC2 (103275441): glucose-6-phosphatase 2 isoform X1 [K01084; EC 3.1.3.9]
HK1 (103275697): hexokinase-1 isoform X1 [K00844; EC 2.7.1.1]
HKDC1 (103275707): putative hexokinase HKDC1 [K00844; EC 2.7.1.1]
GRB2 (103275922): growth factor receptor-bound protein 2 isoform X1 [K04364]
CRK (103275951): adapter molecule crk isoform X1 [K04438]
PIK3CB (103276054): phosphatidylinositol 4,5-bisphosphate 3-kinase catalytic subunit beta isoform isoform X2 [K00922; EC 2.7.1.153]
SOS2 (103276422): son of sevenless homolog 2 isoform X2 [K03099]
PPP1R3F (103277255): protein phosphatase 1 regulatory subunit 3F isoform X2 [K17453]
MAP2K1 (103277453): dual specificity mitogen-activated protein kinase kinase 1 [K04368; EC 2.7.12.2]

Compounds on the reference map, across all species
D-Glucose; Starch; 3',5'-Cyclic AMP; Phosphatidylinositol-3,4,5-trisphosphate

Related pathways
Glycolysis / Gluconeogenesis; Fatty acid biosynthesis; Starch and sucrose metabolism; MAPK signaling pathway; Phosphatidylinositol signaling system; Apoptosis
